Drug metabolism - cytochrome P450 in unclassified Clostridiales 2 (metagenomic species pangenome msp_1374)
Subsystem of Gut microbiome atlas model msp_1374, a genome-scale metabolic model of unclassified Clostridiales 2 (metagenomic species pangenome msp_1374). It holds 3 reactions.
The model file names no subsystems; reactions are grouped by the subsystem or pathway that their identifiers have in BiGG, VMH, KEGG or MetaCyc, so a group may be only a fragment of its pathway.

reaction | equation | compartment | EC | gene rule | PMID
rxn11875: didemethylcitalopram:oxygen | H2O + O2 + Didemethylcitalopram => NH3 + H2O2 + Citalopram aldehyde | cytosol | 1.4.3.4 | - | -
rxn12038: Citalopram:oxygen oxidoreductase(deaminating)(flavin-containing) | H2O + O2 + Citalopram => H2O2 + (CH3)2NH + Citalopram aldehyde | cytosol | 1.4.3.4 | - | -
rxn12039: Demethylcitalopram:oxygen | H2O + O2 + Demethylcitalopram => H2O2 + Methanamine + Citalopram aldehyde | cytosol | 1.4.3.4 | - | -